Organism: Homo sapiens

Components:
1. BCL10 (B-cell lymphoma/leukemia 10, UniProt O95999)
2. ALKBH1 (Nucleic acid dioxygenase ALKBH1, UniProt Q13686)
3. RAB20 (Ras-related protein Rab-20, UniProt Q9NX57)

hu.MAP: huMAP3_08125.1
Evidence: machine learning method evidence used in automatic assertion (ECO:0008004)

Complex: Predicted complex ALKBH1-BCL10-RAB20
Complex Portal accession: CPX-12963